Organism: Paraburkholderia bannensis. Proteins placed by automatic annotation (unreviewed entries).

Sub-pathway: UDP from UMP (UMPK route)
Step 1 of 1: UMP kinase (EC 2.7.4.22). Genes: pyrH (F4827_001394, A0A658L7F4)
  UMP + ATP = UDP + ADP [RHEA:24400]

Sub-pathway: CTP from UDP
Step 2 of 2: CTP synthase (glutamine hydrolyzing) (EC 6.3.4.2). Genes: pyrG (F4827_001289, A0A7W9TWD0)
  UTP + L-glutamine + ATP + H2O = CTP + L-glutamate + ADP + phosphate + 2 H(+) [RHEA:26426]
  L-glutamine + H2O = L-glutamate + NH4(+) [RHEA:15889]
  UTP + NH4(+) + ATP = CTP + ADP + phosphate + 2 H(+) [RHEA:16597]

Pathway: CTP biosynthesis via de novo pathway (pyrimidine metabolism) in Paraburkholderia bannensis.
